Organism: Fusarium pseudocircinatum. Proteins placed by automatic annotation (unreviewed entries).

Other members. Genes: FPCIR_12966 (A0A8H5NR71), FPCIR_8321 (A0A8H5P3V1), FPCIR_3584 (A0A8H5PIK0), FPCIR_2169 (A0A8H5PQY1), FPCIR_4781 (A0A8H5UPV6), FPCIR_1298 (A0A8H5UY45)

Pathway: L-arabinan degradation (glycan metabolism) in Fusarium pseudocircinatum.
